External stimuli response > pathogen > effector-triggered immunity (ETI) network > regulatory protein (EIJ1)
Chenopodium quinoa, MapMan bin assignment (MapMan store resource 546)

Identifier: 26.9.2.8
Parent bin: External stimuli response > pathogen > effector-triggered immunity (ETI) network

Genes assigned to this bin (1):
- aur62032436-ra
